Siroheme biosynthesis in Phyllobacterium trifolii

Class: Porphyrin-containing compound metabolism. Proteins placed by automatic annotation (unreviewed entries).

Sub-pathway: sirohydrochlorin from precorrin-2
Step 1 of 1: precorrin-2 dehydrogenase (EC 1.3.1.76). Genes: FHS21_004129 (A0A839UB01)
  precorrin-2 + NAD(+) = sirohydrochlorin + NADH + 2 H(+) [RHEA:15613]

Not placed at a step:
Other members. Genes: FHS21_002956 (A0A839UCY0)
